Organism: Pyrodictium delaneyi. Proteins placed by automatic annotation (unreviewed entries).

Sub-pathway: UDP from UMP (UMPK route)
Step 1 of 1: UMP kinase (EC 2.7.4.22). Genes: pyrH (Pdsh_04540, A0A211YQ52)
  UMP + ATP = UDP + ADP [RHEA:24400]

Sub-pathway: CTP from UDP
Step 2 of 2: CTP synthase (glutamine hydrolyzing) (EC 6.3.4.2). Genes: pyrG (Pdsh_09925, A0A0N7JCY8)
  UTP + L-glutamine + ATP + H2O = CTP + L-glutamate + ADP + phosphate + 2 H(+) [RHEA:26426]
  L-glutamine + H2O = L-glutamate + NH4(+) [RHEA:15889]
  UTP + NH4(+) + ATP = CTP + ADP + phosphate + 2 H(+) [RHEA:16597]

Pathway: CTP biosynthesis via de novo pathway (pyrimidine metabolism) in Pyrodictium delaneyi.
